Phytohormones > signalling peptides > CRP (cysteine-rich-peptide) category > RALF/RALFL family > RALF/RALFL precursor polypeptide
Arabidopsis thaliana, MapMan bin assignment (Mercator4 X4, Ensembl Plants 39)

Identifier: 11.10.2.4.1
Parent bin: Phytohormones > signalling peptides > CRP (cysteine-rich-peptide) category > RALF/RALFL family

Genes assigned to this bin (34):
RALF23 RALFL7 RALFL18 RALFL12 RALFL28 RALFL2 RALFL24 RALFL32 RALFL3 RALFL15 RALFL11 RALFL19 RALFL8 RALFL5 AT4G14020 RALFL34 RALFL25 RALFL4 RALFL9 RALFL16 RALFL13 RALFL29 RALFL31 RALFL21 RALFL14
RALFL22 AT2G32885 RALFL10 RALFL26 AT1G60913 RALFL33 RALFL20 RALFL30 RALFL6
